Molybdopterin biosynthesis in Sphingomonas changnyeongensis

Class: Cofactor biosynthesis. Proteins placed by automatic annotation (unreviewed entries).

Member: molybdopterin synthase (EC 2.8.1.12). Genes: GVO57_12910 (A0A7Z2NXA9)
  2 [molybdopterin-synthase sulfur-carrier protein]-C-terminal-Gly-aminoethanethioate + cyclic pyranopterin phosphate + H2O = molybdopterin + 2 [molybdopterin-synthase sulfur-carrier protein]-C-terminal Gly-Gly + 2 H(+) [RHEA:26333]
Member: molybdopterin molybdotransferase (EC 2.10.1.1). Genes: GVO57_11350 (A0A7Z2NXP9)
  adenylyl-molybdopterin + molybdate = Mo-molybdopterin + AMP + H(+) [RHEA:35047]
Member: GTP 3',8-cyclase (EC 4.1.99.22). Genes: moaA (GVO57_09795, A0A7Z2NYT4)
  GTP + AH2 + S-adenosyl-L-methionine = (8S)-3',8-cyclo-7,8-dihydroguanosine 5'-triphosphate + 5'-deoxyadenosine + L-methionine + A + H(+) [RHEA:49576]
Member: cyclic pyranopterin monophosphate synthase (EC 4.6.1.17). Genes: moaC (GVO57_11345, A0A7Z2NXL5)
  (8S)-3',8-cyclo-7,8-dihydroguanosine 5'-triphosphate = cyclic pyranopterin phosphate + diphosphate [RHEA:49580]
Other members. Genes: moaB (GVO57_08135, A0A7Z2NYP4)
